MapMan bin: Photosynthesis > photophosphorylation > photosystem I > PS-I complex > component PsaE
Species: Durio zibethinus
Database: MapMan bin assignment (PLAZA 5.0)
Identifier: 1.1.4.2.5
Parent bin: Photosynthesis > photophosphorylation > photosystem I > PS-I complex

Genes assigned to this bin (3):
- Duzib133G0561
- Duzib138G0098
- Duzib211G0535
